L-valine biosynthesis in Fusarium austroafricanum

Class: Amino-acid biosynthesis. Proteins placed by automatic annotation (unreviewed entries).

Sub-pathway: L-valine from pyruvate
Step 1 of 4: acetolactate synthase (EC 2.2.1.6). Genes: F53441_6631 (A0A8H4P6T3)
  2 pyruvate + H(+) = (2S)-2-acetolactate + CO2 [RHEA:25249]
Step 2 of 4: ketol-acid reductoisomerase (NADP(+)) (EC 1.1.1.86); ketol-acid reductoisomerase [NAD(P)(+)] (EC 1.1.1.383). Genes: F53441_12466 (A0A8H4JZ62)
  (2R)-2,3-dihydroxy-3-methylbutanoate + NADP(+) = (2S)-2-acetolactate + NADPH + H(+) [RHEA:22068]
  (2R,3R)-2,3-dihydroxy-3-methylpentanoate + NADP(+) = (S)-2-ethyl-2-hydroxy-3-oxobutanoate + NADPH + H(+) [RHEA:13493]
Step 3 of 4: dihydroxy-acid dehydratase (EC 4.2.1.9). Genes: F53441_3986 (A0A8H4KPC8)
  (2R)-2,3-dihydroxy-3-methylbutanoate = 3-methyl-2-oxobutanoate + H2O [RHEA:24809]
  (2R,3R)-2,3-dihydroxy-3-methylpentanoate = (S)-3-methyl-2-oxopentanoate + H2O [RHEA:27694]
Step 3 of 4: dihydroxy-acid dehydratase (EC 4.2.1.9). Genes: F53441_5830 (A0A8H4KJ27)
  (2R,3R)-2,3-dihydroxy-3-methylpentanoate = (S)-3-methyl-2-oxopentanoate + H2O [RHEA:27694]
  (2R)-2,3-dihydroxy-3-methylbutanoate = 3-methyl-2-oxobutanoate + H2O [RHEA:24809]

Not placed at a step:
Other members. Genes: F53441_11083 (A0A8H4NTG5)
